Organism: Magnolia biondii
Source: MapMan bin assignment (PLAZA 5.0)

Subunit alpha (3):
MBI04_g06994_MAGBIO, MBI09_g26162_MAGBIO, MBI01_g10304_MAGBIO

Subunit beta (2):
MBI16_g11661_MAGBIO, MBI19_g19066_MAGBIO

MapMan bin: Protein modification > targeting peptide maturation > mitochondrion > MPP mitochondrial signal peptidase heterodimer
Identifier: 18.11.2.2
Parent bin: Protein modification > targeting peptide maturation > mitochondrion
Child terms with annotated genes: Protein modification > targeting peptide maturation > mitochondrion > MPP mitochondrial signal peptidase heterodimer > subunit alpha (3); Protein modification > targeting peptide maturation > mitochondrion > MPP mitochondrial signal peptidase heterodimer > subunit beta (2)
